Path2Models BMID000000141766: Nicotinate and nicotinamide metabolism
Organism: Thermoanaerobacter brockii subsp. finnii (strain ATCC 43586 / DSM 3389 / AKO-1)
11 reactions and 6 genes.
The model assigns no subsystems; reactions are grouped by the KEGG pathway of their KEGG reaction, so a group may be only a fragment of its pathway. Arrows are two-way because the pipeline did not curate directions.

1. Nicotinate D-ribonucleoside:orthophosphate ribosyltransferase (MNXR3856_i), EC 2.4.2.1
   H(+) + nicotinate + alpha-D-ribose 1-phosphate(2-) <=> beta-D-ribosylnicotinate + phosphate  (intracellular)
   Genes: Thebr_0764

2. Nicotinate D-ribonucleotide phosphohydrolase (MNXR3870_i), EC 3.1.3.5
   nicotinate beta-D-ribonucleotide + H2O <=> beta-D-ribosylnicotinate + phosphate  (intracellular)
   Genes: Thebr_1176

3. Nicotinate D-ribonucleotide:diphosphate phosphoribosyltransferase (MNXR55749_i), EC 2.4.2.11
   H(+) + nicotinate + 5-phosphoribosyl diphosphate <=> diphosphate(3-) + nicotinate beta-D-ribonucleotide  (intracellular)
   Genes: Thebr_1506

4. ATP:nicotinamide-nucleotide adenylyltransferase (MNXR3836_i), EC 2.7.7.1, 2.7.7.18
   H(+) + nicotinate beta-D-ribonucleotide + ATP <=> diphosphate(3-) + deamido-NAD(2-)  (intracellular)
   Genes: Thebr_1464

5. Deamido-NAD+:L-glutamine amido-ligase (AMP-forming) (MNXR33034_i), EC 6.3.1.5, 6.3.5.1
   H2O + ATP + deamido-NAD(2-) + L-glutamine zwitterion <=> H(+) + diphosphate(3-) + AMP + NAD(+) + L-glutamate  (intracellular)
   Genes: Thebr_1686

6. ATP:nicotinamide-nucleotide adenylyltransferase (MNXR3827_i), EC 2.7.7.1, 2.7.7.18
   H(+) + ATP + beta-nicotinamide D-ribonucleotide <=> diphosphate(3-) + NAD(+)  (intracellular)
   Genes: Thebr_1464

7. ATP:NAD+ 2'-phosphotransferase (MNXR3759_i), EC 2.7.1.23
   H(+) + NADP(+) + ADP <=> ATP + NAD(+)  (intracellular)
   Genes: Thebr_1132

8. deamido-NAD+:ammonia ligase (AMP-forming) (MNXR3769_i), EC 6.3.1.5, 6.3.5.1
   H(+) + diphosphate(3-) + AMP + NAD(+) <=> NH4(+) + ATP + deamido-NAD(2-)  (intracellular)
   Genes: Thebr_1686

9. NADPH:NAD+ oxidoreductase (MNXR3771_i), EC 1.6.1.1, 1.6.1.2
   NADPH + NAD(+) <=> NADH(2-) + NADP(+)  (intracellular)
   Genes: Thebr_1132

10. Nicotinamide ribonucleotide phosphohydrolase (MNXR15016_i), EC 3.1.3.5
   H2O + beta-nicotinamide D-ribonucleotide <=> beta-nicotinamide D-riboside + phosphate  (intracellular)
   Genes: Thebr_1176

11. N-Ribosylnicotinamide:orthophosphate ribosyltransferase (MNXR4360_i), EC 2.4.2.1
   H(+) + nicotinamide + alpha-D-ribose 1-phosphate(2-) <=> beta-nicotinamide D-riboside + phosphate  (intracellular)
   Genes: Thebr_0764

Genes: Thebr_1176, Thebr_0764, Thebr_1464, Thebr_1686, Thebr_1506, Thebr_1132